Organism: Allomeiothermus silvanus DSM 9946, genome GCF_000092125.1 (Deinococcota); 3 of 18 orthologous groups of one pathway present.

- VirB4, Type IV secretion system ATPase VirB4 (COG3451): MESIL_RS02555 (WP_013157044.1, 843 aa), MESIL_RS18220 (WP_013159893.1, 866 aa)
- VirD4, Type IV secretion/DNA transfer system ATPase VirD4/TraG/TraD (COG3505): MESIL_RS02575 (WP_013157048.1, 789 aa), MESIL_RS18175 (WP_013159884.1, 896 aa), MESIL_RS18200 (WP_013159889.1, 742 aa)
- TraF, Type IV secretion/DNA transfer system protease TraF (COG4959): MESIL_RS06835 (WP_013157821.1, 252 aa)
Not found in this genome: VirB1 (COG6031), VirB2 (COG3838), VirB3 (COG3702), VirB5 (COG6032), VirB6 (COG3704), VirB7 (COG6033), VirB8 (COG3736), VirB9 (COG3504), VirB10 (COG2948), VirB11 (COG0630), VirD2 (COG3843), VirJ (COG3946), TrbD (COG5268), TrbF (COG3701), TrbL (COG3846)

Pathway or system: Type IV secretion system.
